Organism: Aeriscardovia aeriphila. Proteins placed by automatic annotation (unreviewed entries).

Member: phosphatidylglycerol--prolipoprotein diacylglyceryl transferase (EC 2.5.1.145). Genes: lgt (AEAE_0589, A0A261FAC5)
  L-cysteinyl-[prolipoprotein] + a 1,2-diacyl-sn-glycero-3-phospho-(1'-sn-glycerol) = an S-1,2-diacyl-sn-glyceryl-L-cysteinyl-[prolipoprotein] + sn-glycerol 1-phosphate + H(+) [RHEA:56712]

Pathway: lipoprotein biosynthesis (diacylglyceryl transfer) (protein modification) in Aeriscardovia aeriphila.
